Glycerophospholipid metabolism in Roseobacter sp. SK209-2-6
Subsystem of E_coli_KTE31_388739.3_r30_removed (MGXlab/DNNGIOR), a genome-scale metabolic model of Roseobacter sp. SK209-2-6. It holds 5 reactions and 6 genes.
The model file names no subsystems; reactions are grouped by the subsystem or pathway that their identifiers have in BiGG, VMH, KEGG or MetaCyc, so a group may be only a fragment of its pathway.

- Glycerophosphocholine + H2O => Choline + H+ + Glycerol-3-phosphate in the cytosol. sn-Glycero-3-phosphocholine glycerophosphohydrolase (EC 3.1.4.2, 3.1.4.46), encoded by fig|388739.3.peg.3250 or fig|388739.3.peg.4443 or fig|388739.3.peg.4452 or fig|388739.3.peg.3935.
- NADP + Glycerol-3-phosphate <=> NADPH + H+ + Glycerone-phosphate in the cytosol. sn-Glycerol-3-phosphate:NADP+ 2-oxidoreductase (EC 1.1.1.94), encoded by fig|388739.3.peg.1678.
- NAD + Glycerol-3-phosphate <=> NADH + H+ + Glycerone-phosphate in the cytosol. sn-Glycerol-3-phosphate:NAD+ 2-oxidoreductase (EC 1.1.1.8, 1.1.1.94), encoded by fig|388739.3.peg.1678.
- FAD + H+ + Glycerol-3-phosphate <=> Glycerone-phosphate + FADH2 in the cytosol. sn-Glycerol-3-phosphate:(acceptor) 2-oxidoreductase (EC 1.1.5.3, 1.1.99.5), encoded by fig|388739.3.peg.1953.
- H2O + Glycerophosphoethanolamine => Aminoethanol + H+ + Glycerol-3-phosphate in the cytosol. sn-Glycero-3-phosphoethanolamine glycerophosphohydrolase (EC 3.1.4.2, 3.1.4.46), encoded by fig|388739.3.peg.3250 or fig|388739.3.peg.4443 or fig|388739.3.peg.4452 or fig|388739.3.peg.3935.